Organism: Anaerobacillus alkalilacustris. Proteins placed by automatic annotation (unreviewed entries).

Sub-pathway: CoA from (R)-pantothenate
Step 1 of 5: pantothenate kinase (EC 2.7.1.33). Genes: coaX (BKP37_03300, A0A1S2LYE9)
  (R)-pantothenate + ATP = (R)-4'-phosphopantothenate + ADP + H(+) [RHEA:16373]
Step 3 of 5: phosphopantothenoylcysteine decarboxylase (EC 4.1.1.36); phosphopantothenate--cysteine ligase (CTP) (EC 6.3.2.5). Genes: coaBC (BKP37_12000, A0A1S2LLX7)
  N-[(R)-4-phosphopantothenoyl]-L-cysteine + H(+) = (R)-4'-phosphopantetheine + CO2 [RHEA:16793]
  (R)-4'-phosphopantothenate + L-cysteine + CTP = N-[(R)-4-phosphopantothenoyl]-L-cysteine + CMP + diphosphate + H(+) [RHEA:19397]
Step 4 of 5: pantetheine-phosphate adenylyltransferase (EC 2.7.7.3). Genes: coaD (BKP37_12300, A0A1S2LLQ4)
  (R)-4'-phosphopantetheine + ATP + H(+) = 3'-dephospho-CoA + diphosphate [RHEA:19801]
Step 5 of 5: dephospho-CoA kinase (EC 2.7.1.24). Genes: coaE (BKP37_13160, A0A1S2LLS3)
  3'-dephospho-CoA + ATP = ADP + CoA + H(+) [RHEA:18245]

Pathway: coenzyme A biosynthesis (cofactor biosynthesis) in Anaerobacillus alkalilacustris.
